Protein homeostasis > protein quality control > mitochondrial Hsp70 chaperone system > nucleotide exchange factor (MGE)
Sequoiadendron giganteum, MapMan bin assignment (PLAZA 5.0)

Identifier: 19.1.3.3
Parent bin: Protein homeostasis > protein quality control > mitochondrial Hsp70 chaperone system

Genes assigned to this bin (2):
- SEGI_05423
- SEGI_23001
